UDP-alpha-D-glucuronate biosynthesis in Methyloceanibacter superfactus

Class: Nucleotide-sugar biosynthesis. Proteins placed by automatic annotation (unreviewed entries).

Sub-pathway: UDP-alpha-D-glucuronate from UDP-alpha-D-glucose
Step 1 of 1: UDP-glucose 6-dehydrogenase (EC 1.1.1.22). Genes: AUC69_12485 (A0A1E3VVV4), AUC69_07410 (A0A1E3W5B6)
  UDP-alpha-D-glucose + 2 NAD(+) + H2O = UDP-alpha-D-glucuronate + 2 NADH + 3 H(+) [RHEA:23596]
